One subsystem of EMBL GEMs Micromonospora nigra DSM 43818, a genome-scale metabolic model of Micromonospora nigra DSM 43818: 8 reactions and 3 genes.
The model file names no subsystems; reactions are grouped by the subsystem or pathway that their identifiers have in BiGG, VMH, KEGG or MetaCyc, so a group may be only a fragment of its pathway.

1. FMNH2 dependent monooxygenase
   Reduced FMN + O2 + Taurine => Aminoacetaldehyde + FMN + H+ + H2O + Sulfite  (cytosol)
   Genes: WP_091089707.1

2. Aminoacetaldehyde oxidation
   Aminoacetaldehyde + H2O + NAD+ => Glycine + 2 H+ + NADH  (cytosol)

3. Sulfite reductase (NADPH2), EC 1.8.1.2
   5 H+ + 3 NADPH + Sulfite => 3 H2O + Hydrogen sulfide + 3 NADP+  (cytosol)

4. Thiosulfate Reductase, EC 2.8.1.3
   2 Reduced glutathione + Thiosulfate <=> Oxidized glutathione + Hydrogen sulfide + Sulfite  (cytosol)

5. MSHAMID
   H2O + Bimane conjugated mycothiol (mtb) => 1D-myo-inositol 2-deoxy-D-glucopyranoside + Acetyl-cystine-bimane  (cytosol)
   Genes: WP_091083672.1

6. Mycothiol synthase
   Acetyl-CoA + Cys-1D-myo-inositol 2-deoxy-D-glucopyranoside => CoA + Mycothiol (reduced)  (cytosol)
   Genes: WP_091079863.1

7. Metanesulfonate reductase  NADPH2, EC 1.8.2.2
   3 H2O + 3 NADP+ + Methanethiol <=> 4 H+ + Methanesulfonate + 3 NADPH  (cytosol)

8. Sulfite reductase (menaquinol) periplasmic
   3 Menaquinol 8 [cytosol] + 2 H+ [periplasm] + Sulfite [periplasm] => 3 Menaquinone 8 [cytosol] + 3 H2O [periplasm] + Hydrogen sulfide [periplasm]

Genes: WP_091089707.1, WP_091083672.1, WP_091079863.1

Subsystem: Sulfur metabolism